# Cytoskeleton organisation > microfilament network

Organism: Brassica rapa
Source: MapMan bin assignment (PLAZA 5.0)

Cytoskeleton organisation > microfilament network > actin filament protein (16):
BraA04t18358Z, BraA10t43742Z, BraA02t05795Z, BraA10t44816Z, BraA05t22520Z, BraA05t19799Z, BraA06t25172Z, BraA09t40135Z, BraA03t09771Z, BraA06t25642Z, BraA03t11317Z, BraA02t05002Z, BraA03t10486Z, BraA01t03648Z, BraA04t16294Z, BraA05t21925Z

Cytoskeleton organisation > microfilament network > actin polymerisation (106):
- BraA01t00342Z
- BraA01t00744Z
- BraA01t00819Z
- BraA01t00821Z
- BraA01t01009Z
- BraA01t01639Z
- BraA01t01751Z
- BraA01t02148Z
- BraA01t02677Z
- BraA01t03012Z
- BraA02t04931Z
- BraA02t05753Z
- BraA02t05754Z
- BraA02t05864Z
- BraA02t05929Z
- BraA02t06253Z
- BraA03t09695Z
- BraA03t10208Z
- BraA03t10455Z
- BraA03t10456Z
- BraA03t10597Z
- BraA03t10641Z
- BraA03t10708Z
- BraA03t10745Z
- BraA03t10861Z
- BraA03t11001Z
- BraA03t11557Z
- BraA03t11658Z
- BraA03t11769Z
- BraA03t12586Z
- BraA03t12591Z
- BraA03t13550Z
- BraA03t13723Z
- BraA03t14685Z
- BraA03t14951Z
- BraA03t15006Z
- BraA03t15396Z
- BraA03t15659Z
- BraA04t16489Z
- BraA04t16651Z
- BraA04t17155Z
- BraA04t17341Z
- BraA04t17886Z
- BraA04t18072Z
- BraA05t19069Z
- BraA05t19153Z
- BraA05t19243Z
- BraA05t19729Z
- BraA05t20004Z
- BraA05t20100Z
- BraA05t20158Z
- BraA05t20368Z
- BraA05t20405Z
- BraA05t20472Z
- BraA05t20608Z
- BraA05t22798Z
- BraA06t24052Z
- BraA06t24927Z
- BraA06t25201Z
- BraA06t26141Z
- BraA06t26225Z
- BraA06t26431Z
- BraA06t26836Z
- BraA06t27081Z
- BraA07t27893Z
- BraA07t27894Z
- BraA07t28755Z
- BraA07t29796Z
- BraA07t31228Z
- BraA07t31359Z
- BraA08t32986Z
- BraA08t33900Z
- BraA08t33928Z
- BraA08t34058Z
- BraA08t34479Z
- BraA08t35166Z
- BraA09t35724Z
- BraA09t35961Z
- BraA09t36087Z
- BraA09t36899Z
- BraA09t36902Z
- BraA09t36949Z
- BraA09t36973Z
- BraA09t37380Z
- BraA09t38995Z
- BraA09t39073Z
- BraA09t39567Z
- BraA09t40481Z
- BraA09t40626Z
- BraA09t40996Z
- BraA09t41128Z
- BraA09t41298Z
- BraA09t41299Z
- BraA09t42261Z
- BraA10t42306Z
- BraA10t43078Z
- BraA10t43288Z
- BraA10t43488Z
- BraA10t43557Z
- BraA10t43625Z
- BraA10t43794Z
- BraA10t44920Z
- BraA10t44921Z
- BraA10t45087Z
- BraSC132t45500Z
- BraSC37t46143Z

Cytoskeleton organisation > microfilament network > actin organisation (9):
BraA08t33643Z BraA03t15369Z BraA07t29960Z BraA07t29505Z BraA04t18578Z BraA09t40393Z BraA01t00384Z BraA05t19189Z BraA09t37484Z

Cytoskeleton organisation > microfilament network > myosin microfilament-based motor protein activities (47):
- BraA09t39169Z
- BraA04t17852Z
- BraA09t37670Z
- BraA09t41403Z
- BraA03t13304Z
- BraA03t15167Z
- BraA06t23774Z
- BraA06t24143Z
- BraA06t24634Z
- BraA01t00480Z
- BraA03t11125Z
- BraA05t20410Z
- BraA01t00589Z
- BraA05t20168Z
- BraA09t41334Z
- BraA06t27631Z
- BraA07t27834Z
- BraA03t11912Z
- BraA03t15226Z
- BraA03t10314Z
- BraA09t37563Z
- BraA04t17866Z
- BraA07t30559Z
- BraA10t44309Z
- BraA03t10986Z
- BraA08t35587Z
- BraA03t11058Z
- BraA04t15996Z
- BraA02t05574Z
- BraA07t31277Z
- BraA09t40973Z
- BraA03t12261Z
- BraA08t35410Z
- BraA03t10320Z
- BraA01t00866Z
- BraA05t20935Z
- BraA10t43252Z
- BraA05t21802Z
- BraA08t34428Z
- BraA08t35407Z
- BraA09t42136Z
- BraA09t36922Z
- BraA07t31590Z
- BraA07t30046Z
- BraA06t23531Z
- BraA06t23780Z
- BraA03t09384Z

Cytoskeleton organisation > microfilament network > actin-membrane compartment interaction (19):
BraA01t02193Z, BraA01t02958Z, BraA01t03373Z, BraA02t05854Z, BraA03t09586Z, BraA03t10542Z, BraA03t10984Z, BraA04t17335Z, BraA04t17850Z, BraA05t21480Z, BraA06t23851Z, BraA09t35859Z, BraA09t41134Z, BraA09t42166Z, BraA09t42172Z, BraA10t42447Z, BraA10t42473Z, BraA10t43631Z, BraA10t44759Z

Identifier: 20.2
Parent bin: Cytoskeleton organisation
Child terms with annotated genes: Cytoskeleton organisation > microfilament network > actin filament protein (16); Cytoskeleton organisation > microfilament network > actin polymerisation (106); Cytoskeleton organisation > microfilament network > actin organisation (9); Cytoskeleton organisation > microfilament network > myosin microfilament-based motor protein activities (47); Cytoskeleton organisation > microfilament network > actin-membrane compartment interaction (19)
